# Hormone signaling - Cheilinus undulatus (humphead wrasse)
KEGG pathway cud04081
Organism: Cheilinus undulatus (humphead wrasse) (Eukaryotes > Animals > Fishes > other Teleostei)
The steps and any description are KEGG's general ones. This genome's genes are matched to them by orthology.
Class: Environmental Information Processing > Signaling molecules and interaction

[Interactions and regulation (reference wiring, genes placed by orthology)]
- trh activates trhra group (trhra, trhr2, trhrb, 121517942 [TRHR]).
- trhra group activates gna11b group (gna11b, gnb1a, gnb2, gnb3a, gnb5a, gng2, gng3, gng7, gng8, gng10, gng12b, gng12a, gng13b, gngt2b, 121510093 [GNA14], 121512283 [GNA15], 121506141 [GNB1], 121523274 [GNB3], 121510715 [GNB5], 121511344 [GNG4], 121512096 [GNG5], 121520564 [GNG5], si:ch211-286b5.5, 121503754 [GNG12], 121507830 [GNG13]).
- gna11b group activates plcb3 group (plcb3, plcb1l, plcb2, 121511497 [PLCB], 121521920 [PLCB]).
- nppa activates 121513667 [NPR1]/121524024 [NPR1] and npr3.
- 121513667 [NPR1]/121524024 [NPR1] activates 3',5'-Cyclic GMP.
- 3',5'-Cyclic GMP activates prkg2 group (prkg2, prkg3, 121511176 [PRKG1], 121511336 [PRKG2]).
- npr3 activates gnao1b group (gnao1b, gnao1a, gnb1a, gnb2, gnb3a, gnb5a, gng2, gng3, gng7, gng8, gng10, gng12b, gng12a, gng13b, gngt2b, 121514903 [GNAI], 121506141 [GNB1], 121523274 [GNB3], 121510715 [GNB5], 121511344 [GNG4], 121512096 [GNG5], 121520564 [GNG5], si:ch211-286b5.5, 121503754 [GNG12], 121507830 [GNG13]).
- gnao1b group inhibits adcy2a group (adcy2a, adcy2b, adcy3a, adcy5, adcy7, adcy8, adcy9a, 121512420 [ADCY1], 121520404 [ADCY1], 121521452 [ADCY3], 121517286 [ADCY6], 121517296 [ADCY6], 121506508 [ADCY8], si:dkey-206f10.1, 121529451 [ADCY9]).
- adcy2a group activates 3',5'-Cyclic AMP.
- 3',5'-Cyclic AMP activates prkacab group (prkacab, prkacba, prkacbb, prkacaa).
- Urodilatin activates npr3 and 121513667 [NPR1]/121524024 [NPR1].
- ghrh activates ghrhrl.
- ghrhrl activates gnas group (gnas, gnb1a, gnb2, gnb3a, gnb5a, gng2, gng3, gng7, gng8, gng10, gng12b, gng12a, gng13b, gngt2b, 121506141 [GNB1], 121523274 [GNB3], 121510715 [GNB5], 121511344 [GNG4], 121512096 [GNG5], 121520564 [GNG5], si:ch211-286b5.5, 121503754 [GNG12], 121507830 [GNG13]).
- gnas group activates adcy2a group.
- sst5 group (sst5, sst1.1, sst1.2, 121520203 [SST]) activates sstr1a/sst3b/sstr3a.
- sstr1a/sst3b/sstr3a activates gnao1b group.
- crhb group (crhb, ucn1, ucn3l, 121521927 [UCN]) activates crhr1/crhr2/121528747 [CRHR1].
- crhr1/crhr2/121528747 [CRHR1] activates gna11b group, gnao1b group and gnas group.
- nppcl2 group (nppcl2, nppc, nppcl, nppal) activates 121504373 [NPR2]/121512238 [NPR2]/121525691 [NPR2] and npr3.
- 121504373 [NPR2]/121512238 [NPR2]/121525691 [NPR2] activates 3',5'-Cyclic GMP.
- L-Noradrenaline/L-Adrenaline activates adra1aa group (adra1aa, adra1ab, adra1d, 121516195 [ADRA1B]), adra2a group (adra2a, adra2b, adra2c, adra2db, 121511381 [ADRA2A], 121525487 [ADRA2B], 121513215 [ADRA2C]) and adrb1 group (adrb1, adrb2a, adrb3a, 121518953 [ADRB2]).
- adrb1 group activates gnas group and gnao1b group.
- adra2a group activates gnao1b group.
- adra1aa group activates gna11b group.
- hcrt activates hcrtr2.
- hcrtr2 activates gna11b group and gnas group.
- prlh2 activates prlhr2a group (prlhr2a, prlhr2b, prlh2r, si:dkey-202l22.3).
- prlhr2a group activates gna11b group and gnao1b group.
- agt activates agtr1b and agtr2.
- agtr2 activates gnao1b group.
- gnao1b group activates nos1.
- agtr1b activates gna11b group.
- Dopamine activates drd1a group (drd1a, drd1b, drd5a, 121507750 [DRD1], 121511233 [DRD5]), drd2l group (drd2l, drd2a, drd3, drd4-rs, drd4b, 121515249 [DRD4]) and the complex of drd1a/drd1b/121507750 [DRD1] + drd2l/drd2a.
- drd2l group activates gnao1b group.
- drd1a group activates gnas group.
- drd1a/drd1b/121507750 [DRD1] activates gna11b group.
- drd1a/drd1b/121507750 [DRD1] binds drd2l/drd2a.
- pmch/pmchl activates mchr1b/mchr1a/mchr2b.
- mchr1b/mchr1a/mchr2b activates gna11b group and gnao1b group.
- 121509989 [OXT] activates oxtra/oxtrb.
- oxtra/oxtrb activates gna11b group.
- avp activates avpr1aa/121505459 [AVPR1A] and avpr2l group (avpr2l, avpr2b.1, 121507050 [AVPR2], 121516974 [AVPR2], 121516994 [AVPR2]).
- avpr2l group activates gna11b group.
- avpr1aa/121505459 [AVPR1A] activates gnas group.
- igf1/igf2b/121517695 [IGF1] activates igf1ra/121507367 [IGF1R].
- igf1ra/121507367 [IGF1R] activates si:ch73-335l21.1/si:ch211-284e13.4/121506091 [IRS2].
- si:ch73-335l21.1/si:ch211-284e13.4/121506091 [IRS2] activates pik3cd group (pik3cd, pik3cb, pik3r3b, pik3r2, pik3r1, zgc:158659, 121512039 [PIK3CA_B_D], 121519829 [PIK3CA_B_D], 121509697 [PIK3R1_2_3], 121512376 [PIK3R1_2_3], 121519790 [PIK3R1_2_3]).
- insb/ins activates 121512148 [INSR]/121520772 [INSR].
- 121512148 [INSR]/121520772 [INSR] activates si:ch73-335l21.1/si:ch211-284e13.4/121506091 [IRS2].
- gcgb/121506427 [GCG] activates gcgrb/gcgra/121528872 [GCGR].
- gcgrb/gcgra/121528872 [GCGR] activates gnas group and gna11b group.
- pdyn/121520674 [PENK] activates oprd1b group (oprd1b, oprd1a, oprk1, oprm1, oprl1, 121527381 [OPRK1]).
- oprd1b group activates gna11b group and gnao1b group.
- cga/121517179 [TSHB] activates tshr/121524828 [TSHR].
- tshr/121524828 [TSHR] activates gnas group and gna11b group.
- gh1/smtla activates ghra/ghrb/121506054 [GHR].
- ghra/ghrb/121506054 [GHR] activates jak2b/jak2a.
- jak2b/jak2a activates stat5a/121528063 [STAT5B].
- beta-Endorphin activates oprd1b group.
- 121505814 [IAPP] activates calcr/ramp2/121527472 [RAMP3].
- calcr/ramp2/121527472 [RAMP3] activates gnas group.
- epoa activates epor.
- epor activates jak2b/jak2a.
- ghsra activates gnas group and gna11b group.
- cga activates fshr.
- fshr activates gnas group.
- 3',5'-Cyclic AMP activates rapgef3/rapgef4a/121519779 [RAPGEF4].
- cga/121511259 [LHB] activates lhcgr/121510782 [LHCGR].
- lhcgr/121510782 [LHCGR] activates gnas group and gna11b group.
- alpha-Melanotropin/beta-Melanotropin/gamma-Melanotropin activates mc1r/mc2r/mc4r.
- mc1r/mc2r/mc4r activates gnas group, gnao1b group and gna11b group.
- Corticotropin activates mc1r/mc2r/mc4r.
- si:ch211-220m17.5/121507431 [GUCA2]/121518111 [GUCA2] activates gucy2ca/gucy2cb.
- gucy2ca/gucy2cb activates 3',5'-Cyclic GMP.
- 121513996 [CCK] activates cckar/cckbra/cckbrb.
- cckar/cckbra/cckbrb activates gna11b group and gna12a group (gna12a, gna13b, gnb1a, gnb2, gnb3a, gnb5a, gng2, gng3, gng7, gng8, gng10, gng12b, gng12a, gng13b, gngt2b, 121528175 [GNA13], 121506141 [GNB1], 121523274 [GNB3], 121510715 [GNB5], 121511344 [GNG4], 121512096 [GNG5], 121520564 [GNG5], si:ch211-286b5.5, 121503754 [GNG12], 121507830 [GNG13]).
- gna12a group activates rhoab/121518101 [RHOA].
- prl/prl2/121514454 [PRL] activates prlra.
- prlra activates jak2b/jak2a.
- jak2b/jak2a activates stat3/stat5a/121528063 [STAT5B].
- Triiodothyronine activates thrab/thrb/121529427 [THRA].
- 121511359 [VIP] activates ghrhrb group (ghrhrb, vipr1b, ghrhr2, 121520158 [VIPR1], 121520624 [VIPR1]).
- ghrhrb group activates gnas group, gnao1b group and gna11b group.
- calca/121515431 [CALC] activates calcr.
- calcr activates gnas group, gnao1b group and gna11b group.
- Triiodothyronine activates itgav/itgb3a/121528686 [ITGB3].
- itgav/itgb3a/121528686 [ITGB3] activates plcb3 group and src/121504662 [SRC].
- Thyroxine activates itgav/itgb3a/121528686 [ITGB3].
- Calcitonin gene-related peptide 1/Calcitonin gene-related peptide 2 activates calcr.
- Estradiol-17beta activates esr1/esr2a/esr2b and gper1.
- gper1 activates gnas group.
- esr1/esr2a/esr2b activates src/121504662 [SRC].
- src/121504662 [SRC] activates pik3cd group.
- smad1/smad5/smad9 activates smad10b group (smad10b, smad10a, smad4a, 121509744 [SMAD4], 121523809 [SMAD4]).
- pth1b activates pth1r/pth3r.
- pth1r/pth3r activates gna11b group and gnas group.
- pthlha/pth4/pthlhb activates pth1r/pth3r.
- 121505738 [LEP] activates lepr.
- lepr activates jak2b/jak2a.
- thpo activates mpl.
- mpl activates jak2b/jak2a.
- adipor2/adipor1a activates appl1.
- appl1 activates stk11.

[Genes]
- zgc:158659 (121504454): phosphatidylinositol 4,5-bisphosphate 3-kinase catalytic subunit alpha isoform isoform X1 [K00922; EC 2.7.1.153]
- 121512039: phosphatidylinositol 4,5-bisphosphate 3-kinase catalytic subunit alpha isoform-like isoform X1 [K00922; EC 2.7.1.153]
- pik3cd (121517765): phosphatidylinositol 4,5-bisphosphate 3-kinase catalytic subunit delta isoform [K00922; EC 2.7.1.153]
- 121519829: phosphatidylinositol 4,5-bisphosphate 3-kinase catalytic subunit alpha isoform isoform X1 [K00922; EC 2.7.1.153]
- pik3cb (121521620): phosphatidylinositol 4,5-bisphosphate 3-kinase catalytic subunit beta isoform [K00922; EC 2.7.1.153]
- dio1 (121512862): type I iodothyronine deiodinase [K01562; EC 1.21.99.4]
- 121509697: phosphoinositide-3-kinase regulatory subunit alpha/beta/delta [K02649]
- pik3r3b (121512025): phosphoinositide-3-kinase regulatory subunit alpha/beta/delta [K02649]
- 121512376: phosphoinositide-3-kinase regulatory subunit alpha/beta/delta [K02649]
- 121519790: phosphoinositide-3-kinase regulatory subunit alpha/beta/delta [K02649]
- pik3r2 (121519794): phosphoinositide-3-kinase regulatory subunit alpha/beta/delta [K02649]
- pik3r1 (121524754): phosphoinositide-3-kinase regulatory subunit alpha/beta/delta [K02649]
- adra1aa (121510281): adrenergic receptor alpha-1A [K04135]
- adra1ab (121525568): adrenergic receptor alpha-1A [K04135]
- 121516195: adrenergic receptor alpha-1B [K04136]
- adra1d (121508005): adrenergic receptor alpha-1D [K04137]
- adra2a (121508049): adrenergic receptor alpha-2A [K04138]
- 121511381: adrenergic receptor alpha-2A [K04138]
- adra2b (121510394): adrenergic receptor alpha-2B [K04139]
- 121525487: adrenergic receptor alpha-2B [K04139]
- adra2c (121504097): adrenergic receptor alpha-2C [K04140]
- 121513215: adrenergic receptor alpha-2C [K04140]
- adra2db (121515974): adrenergic receptor alpha-2C [K04140]
- adrb1 (121528452): adrenergic receptor beta-1 [K04141]
- adrb2a (121516224): adrenergic receptor beta-2 [K04142]
- 121518953: adrenergic receptor beta-2 [K04142]
- adrb3a (121509932): adrenergic receptor beta-3 [K04143]
- 121507750: dopamine receptor D1 [K04144]
- drd1a (121516426): dopamine receptor D1 [K04144]
- drd1b (121519150): dopamine receptor D1 [K04144]
- drd2l (121513712): dopamine receptor D2 [K04145]
- drd2a (121519140): dopamine receptor D2 [K04145]
- drd3 (121527436): dopamine receptor D3 [K04146]
- drd4-rs (121505165): dopamine receptor D4 [K04147]
- drd4b (121513523): dopamine receptor D4 [K04147]
- 121515249: dopamine receptor D4 [K04147]
- agtr1b (121527076): angiotensin II receptor type 1 [K04166]
- agtr2 (121516365): angiotensin II receptor type 2 [K04167]
- cckar (121504131): cholecystokinin A receptor [K04194]
- cckbra (121506413): cholecystokinin A receptor [K04194]
- cckbrb (121522337): cholecystokinin A receptor [K04194]
- mc1r (121511081): melanocortin 1 receptor [K04199]
- mc2r (121514228): melanocortin 2 receptor [K04200]
- mc4r (121527354): melanocortin 4 receptor [K04202]
- oprd1b (121513868): delta-type opioid receptor [K04213]
- oprd1a (121524233): delta-type opioid receptor [K04213]
- oprk1 (121520379): kappa-type opioid receptor [K04214]
- 121527381: kappa-type opioid receptor [K04214]
- oprm1 (121510681): mu-type opioid receptor [K04215]
- oprl1 (121517982): nociceptin receptor [K04216]
- sstr1a (121525787): somatostatin receptor 1 [K04217]
- sst3b (121508624): somatostatin receptor 3 [K04219]
- sstr3a (121529557): somatostatin receptor 3 [K04219]
- 121505459: arginine vasopressin receptor 1A [K04226]
- avpr1aa (121515671): arginine vasopressin receptor 1A [K04226]
- avpr2l (121505768): arginine vasopressin receptor 2 [K04228]
- 121507050: arginine vasopressin receptor 2 [K04228]
- 121516974: arginine vasopressin receptor 2 [K04228]
- 121516994: arginine vasopressin receptor 2 [K04228]
- avpr2b.1 (121528355): arginine vasopressin receptor 2 [K04228]
- oxtra (121528697): oxytocin receptor [K04229]
- oxtrb (121529377): oxytocin receptor [K04229]
- hcrtr2 (121510786): hypocretin (orexin) receptor 2 [K04239]
- gper1 (121503844): G-protein coupled estrogen receptor 1 [K04246]
- fshr (121528544): follicle stimulating hormone receptor [K04247]
- 121510782: lutropin-choriogonadotropic hormone receptor [K04248]
- lhcgr (121510962): lutropin-choriogonadotropic hormone receptor [K04248]
- tshr (121521980): thyrotropin receptor [K04249]
- 121524828: thyrotropin receptor [K04249]
- trhra (121514080): thyrotropin-releasing hormone receptor [K04282]
- trhr2 (121514820): thyrotropin-releasing hormone receptor [K04282]
- 121517942: thyrotropin-releasing hormone receptor [K04282]
- trhrb (121524385): thyrotropin-releasing hormone receptor [K04282]
- ghsra (121526536): growth hormone secretagogue receptor [K04284]
- prlhr2a (121510329): prolactin releasing hormone receptor [K04314]
- prlhr2b (121525593): prolactin releasing hormone receptor [K04314]
- prlh2r (121526570): prolactin releasing hormone receptor [K04314]
- si:dkey-202l22.3 (121526587): prolactin releasing hormone receptor [K04314]
- mchr1b (121503896): melanin-concentrating hormone receptor 1 [K04320]
- mchr1a (121509100): melanin-concentrating hormone receptor 1 [K04320]
- prkacab (121508233): cAMP-dependent protein kinase catalytic subunit alpha [K04345; EC 2.7.11.11]
- prkacba (121512021): protein kinase, cAMP-dependent, catalytic, beta a isoform X1 [K04345; EC 2.7.11.11]
- prkacbb (121519946): protein kinase, cAMP-dependent, catalytic, beta b isoform X1 [K04345; EC 2.7.11.11]
- prkacaa (121529438): protein kinase, cAMP-dependent, catalytic, alpha, genome duplicate a isoform X1 [K04345; EC 2.7.11.11]
- gna12a (121508158): guanine nucleotide-binding protein subunit alpha-12 [K04346]
- 121503754: guanine nucleotide-binding protein G(I)/G(S)/G(O) subunit gamma-12 [K04347]
- gng12b (121511855): guanine nucleotide-binding protein G(I)/G(S)/G(O) subunit gamma-12 [K04347]
- gng12a (121520374): guanine nucleotide-binding protein G(I)/G(S)/G(O) subunit gamma-12 [K04347]
- 121519779: Rap guanine nucleotide exchange factor 4 [K04351]
- rapgef4a (121522485): Rap guanine nucleotide exchange factor 4 [K04351]
- jak2b (121509629): tyrosine-protein kinase JAK2 [K04447; EC 2.7.10.2]
- jak2a (121524648): tyrosine-protein kinase JAK2a [K04447; EC 2.7.10.2]
- 121509744: mothers against decapentaplegic homolog 4 [K04501]
- smad10b (121513584): mothers against decapentaplegic homolog 4 [K04501]
- smad10a (121523734): mothers against decapentaplegic homolog 4 [K04501]
- 121523809: mothers against decapentaplegic homolog 4 [K04501]
- smad4a (121524992): mothers against decapentaplegic homolog 4 [K04501]
- 121518101: rho-related GTP-binding protein RhoA-D [K04513]
- rhoab (121518195): rho-related GTP-binding protein RhoA-B [K04513]
- insb (121516567): insulin [K04526]
- ins (121519113): insulin [K04526]
- 121512148: insulin receptor-like [K04527; EC 2.7.10.1]
- 121520772: insulin receptor-like [K04527; EC 2.7.10.1]
- gnao1b (121508669): guanine nucleotide-binding protein G(o) subunit alpha [K04534]
- gnao1a (121514716): guanine nucleotide-binding protein G(o) subunit alpha [K04534]
- 121506141: guanine nucleotide-binding protein G(I)/G(S)/G(T) subunit beta-1 [K04536]
- gnb1a (121517225): guanine nucleotide-binding protein G(I)/G(S)/G(T) subunit beta-1 [K04536]
- gnb2 (121519126): guanine nucleotide-binding protein G(I)/G(S)/G(T) subunit beta-2 [K04537]
- 121510715: guanine nucleotide-binding protein subunit beta-5 [K04539]
- gnb5a (121515768): guanine nucleotide-binding protein subunit beta-5 [K04539]
- gng3 (121518807): guanine nucleotide-binding protein G(I)/G(S)/G(O) subunit gamma-3 [K04540]
- 121511344: guanine nucleotide-binding protein G(I)/G(S)/G(O) subunit gamma-4 [K04541]
- 121512096: guanine nucleotide-binding protein G(I)/G(S)/G(O) subunit gamma-5 [K04542]
- 121520564: guanine nucleotide-binding protein G(I)/G(S)/G(O) subunit gamma-5-like [K04542]
- gng7 (121526305): guanine nucleotide-binding protein G(I)/G(S)/G(O) subunit gamma-7 [K04543]
- gng8 (121519100): guanine nucleotide-binding protein G(I)/G(S)/G(O) subunit gamma-8 [K04544]
- si:ch211-286b5.5 (121508333): guanine nucleotide-binding protein G(I)/G(S)/G(O) subunit gamma-10 [K04545]
- gng10 (121524703): guanine nucleotide-binding protein G(I)/G(S)/G(O) subunit gamma-10 [K04545]
- gng13b (121503851): guanine nucleotide-binding protein G(I)/G(S)/G(O) subunit gamma-13 [K04547]
- 121507830: guanine nucleotide-binding protein G(I)/G(S)/G(O) subunit gamma-13 [K04547]
- gngt2b (121528886): guanine nucleotide-binding protein G(I)/G(S)/G(O) subunit gamma-T2 [K04549]
- calcr (121524076): calcitonin receptor [K04576]
- 121528747: corticotropin releasing hormone receptor 1 [K04578]
- crhr1 (121529141): corticotropin releasing hormone receptor 1 [K04578]
- crhr2 (121520789): corticotropin releasing hormone receptor 2 [K04579]
- gcgrb (121508702): glucagon receptor [K04583]
- 121528872: glucagon receptor [K04583]
- gcgra (121529128): glucagon receptor [K04583]
- ghrhrl (121512667): growth hormone releasing hormone receptor [K04584]
- pth1r (121520199): parathyroid hormone receptor 1 [K04585]
- pth3r (121528508): parathyroid hormone receptor 1 [K04585]
- ghrhrb (121512461): vasoactive intestinal peptide receptor 1 [K04589]
- 121520158: vasoactive intestinal peptide receptor 1 [K04589]
- 121520624: vasoactive intestinal peptide receptor 1 [K04589]
- vipr1b (121527358): vasoactive intestinal peptide receptor 1 [K04589]
- ghrhr2 (121527995): vasoactive intestinal peptide receptor 1 [K04589]
- 121514903: guanine nucleotide-binding protein G(i) subunit alpha-1 [K04630]
- gnas (121506863): guanine nucleotide-binding protein G(s) subunit alpha [K04632]
- gna11b (121526147): guanine nucleotide-binding protein subunit alpha-11b isoform X1 [K04634]
- 121510093: guanine nucleotide-binding protein subunit alpha-14 [K04636]
- 121512283: guanine nucleotide-binding protein subunit alpha-15 [K04637]
- 121528175: guanine nucleotide-binding protein subunit alpha-13 [K04639]
- gna13b (121529287): guanine nucleotide-binding protein subunit alpha-13 [K04639]
- amh (121512048): anti-mullerian hormone [K04665]
- 121511016: bone morphogenetic protein receptor type-1A-like isoform X1 [K04673; EC 2.7.11.30]
- 121522674: activin receptor type-1-like [K04675; EC 2.7.11.30]
- acvr1l (121526498): activin receptor type-1 [K04675; EC 2.7.11.30]
- smad1 (121508314): mothers against decapentaplegic homolog 1 [K04676]
- stat3 (121529469): signal transducer and activator of transcription 3 isoform X1 [K04692]
- mchr2b (121516672): melanin-concentrating hormone receptor 2 [K05054]
- lepr (121512059): leptin receptor isoform X1 [K05062]
- epor (121529459): erythropoietin receptor [K05079]
- 121506054: prolactin receptor-like [K05080]
- ghra (121509320): growth hormone receptor a isoform X1 [K05080]
- ghrb (121525004): growth hormone receptor b isoform X1 [K05080]
- prlra (121525648): prolactin receptor a isoform X1 [K05081]
- mpl (121512132): thrombopoietin receptor [K05082]
- 121507367: insulin-like growth factor 1 receptor [K05087; EC 2.7.10.1]
- igf1ra (121514568): insulin-like growth factor 1a receptor [K05087; EC 2.7.10.1]
- 121513996: cholecystokinin-like [K05226]
- pmch (121505707): pro-melanin-concentrating hormone [K05229]
- pmchl (121525534): pro-melanin-concentrating hormone [K05229]
- sst5 (121504189): somatostatin [K05237]
- 121520203: somatostatin [K05237]
- sst1.1 (121524589): somatostatin [K05237]
- sst1.2 (121526021): somatostatin [K05237]
- avp (121509936): arginine vasopressin [K05242]
- 121509989: oxytocin-neurophysin 1 [K05243]
- hcrt (121503356): hypocretin (orexin) neuropeptide [K05246]
- 121517179: thyrotropin subunit beta-like [K05251]
- gnrh2 (121507006): gonadotropin-releasing hormone [K05252]
- gnrh3 (121511265): gonadotropin-releasing hormone [K05252]
- trh (121517913): thyrotropin-releasing hormone [K05253]
- crhb (121527443): corticotropin-releasing hormone [K05256]
- ucn3l (121505354): urocortin 2/3 [K05257]
- 121506427: glucagon [K05259]
- gcgb (121522923): glucagon [K05259]
- ghrh (121506752): growth hormone-releasing hormone [K05260]
- pth1b (121504514): parathyroid hormone [K05261]
- 121511359: vasoactive intestinal peptide [K05264]
- mlnr (121525210): motilin receptor [K05266]
- 121529593: motilin receptor [K05266]
- prlh2 (121527586): prolactin-releasing peptide [K05269]
- 121505738: leptin [K05424]
- epoa (121504923): erythropoietin [K05437]
- gh1 (121503512): growth hormone [K05438]
- smtla (121522467): growth hormone [K05438]
- prl (121503352): prolactin [K05439]
- prl2 (121505708): prolactin [K05439]
- 121514454: prolactin [K05439]
- igf1 (121505327): insulin-like growth factor 1 [K05459]
- 121517695: insulin-like growth factor 1 [K05459]
- thrab (121528020): thyroid hormone receptor alpha-B [K05547]
- 121529427: thyroid hormone receptor alpha isoform X1 [K05547]
- 121504662: proto-oncogene tyrosine-protein kinase Src-like isoform X1 [K05704; EC 2.7.10.2]
- src (121517323): proto-oncogene tyrosine-protein kinase Src isoform X1 [K05704; EC 2.7.10.2]
- drd5a (121507381): dopamine receptor D5 [K05840]
- 121511233: dopamine receptor D5 [K05840]
- plcb3 (121504278): 1-phosphatidylinositol 4,5-bisphosphate phosphodiesterase beta-3 [K05858; EC 3.1.4.11]
- 121511497: 1-phosphatidylinositol 4,5-bisphosphate phosphodiesterase beta-1-like [K05858; EC 3.1.4.11]
- plcb1l (121521733): 1-phosphatidylinositol 4,5-bisphosphate phosphodiesterase beta-1 isoform X1 [K05858; EC 3.1.4.11]
- 121521920: 1-phosphatidylinositol 4,5-bisphosphate phosphodiesterase beta-4-like isoform X1 [K05858; EC 3.1.4.11]
- plcb2 (121526583): 1-phosphatidylinositol 4,5-bisphosphate phosphodiesterase beta-2 [K05858; EC 3.1.4.11]
- itgav (121522710): integrin alpha-V [K06487]
- 121528686: integrin beta-3-like [K06493]
- itgb3a (121529295): integrin beta-3a [K06493]
- thpo (121520601): thrombopoietin [K06854]
- 121506091: insulin receptor substrate 2-like isoform X1 [K07187]
- adipor2 (121505407): adiponectin receptor [K07297]
- adipor1a (121507513): adiponectin receptor [K07297]
- stk11 (121520303): serine/threonine-protein kinase STK11 [K07298; EC 2.7.11.1]
- 121511176: cGMP-dependent protein kinase 1 isoform X1 [K07376; EC 2.7.11.12]
- gnb3a (121513927): guanine nucleotide-binding protein G(I)/G(S)/G(T) subunit beta-3 [K07825]
- 121523274: guanine nucleotide-binding protein G(I)/G(S)/G(T) subunit beta-3 [K07825]
- gng2 (121526724): guanine nucleotide-binding protein G(I)/G(S)/G(O) subunit gamma-2 [K07826]
- rapgef3 (121517284): Rap guanine nucleotide exchange factor 3 [K08014]
- 121505814: islet amyloid polypeptide [K08039]
- 121512420: adenylate cyclase type 1-like [K08041; EC 4.6.1.1]
- 121520404: adenylate cyclase type 1-like isoform X1 [K08041; EC 4.6.1.1]
- adcy2a (121513506): adenylate cyclase type 2 isoform X1 [K08042; EC 4.6.1.1]
- adcy2b (121524111): adenylate cyclase type 2b isoform X1 [K08042; EC 4.6.1.1]
- adcy3a (121513070): adenylate cyclase type 3 [K08043; EC 4.6.1.1]
- 121521452: adenylate cyclase 3 [K08043; EC 4.6.1.1]
- adcy5 (121522472): adenylate cyclase type 5 [K08045; EC 4.6.1.1]
- 121517286: adenylate cyclase type 6-like isoform X1 [K08046; EC 4.6.1.1]
- 121517296: adenylate cyclase type 6-like [K08046; EC 4.6.1.1]
- adcy7 (121509307): adenylate cyclase type 7 isoform X1 [K08047; EC 4.6.1.1]
- 121506508: adenylate cyclase type 8-like [K08048; EC 4.6.1.1]
- adcy8 (121519638): adenylate cyclase type 8 [K08048; EC 4.6.1.1]
- si:dkey-206f10.1 (121521629): adenylate cyclase type 8 [K08048; EC 4.6.1.1]
- adcy9a (121507894): adenylate cyclase type 9 [K08049; EC 4.6.1.1]
- 121529451: adenylate cyclase type 9-like [K08049; EC 4.6.1.1]
- slc16a10 (121521379): monocarboxylate transporter 10 [K08187]
- slc16a2 (121516083): monocarboxylate transporter 8 [K08231]
- thrb (121524449): thyroid hormone receptor beta [K08362]
- ramp2 (121503343): receptor activity modifying protein 2 [K08448]
- 121527472: receptor activity modifying protein 3 [K08449]
- 121511259: lutropin subunit beta [K08521]
- cga (121526247): glycoprotein hormones alpha chain [K08522]
- esr1 (121521948): estrogen receptor isoform X1 [K08550]
- esr2a (121521097): estrogen receptor 2a [K08551]
- esr2b (121525905): estrogen receptor 2b [K08551]
- appl1 (121507116): DCC-interacting protein 13 alpha [K08733]
- 121505473: solute carrier organic anion transporter family member 1C1-like [K08747]
- 121505515: solute carrier organic anion transporter family member 1C1-like [K08747]
- 121514420: solute carrier organic anion transporter family member 1C1-like isoform X1 [K08747]
- 121522480: solute carrier organic anion transporter family member 1C1-like [K08747]
- agt (121510700): angiotensinogen [K09821]
- 121528063: signal transducer and activator of transcription 5B-like [K11224]
- stat5a (121529468): signal transducer and activator of transcription 5A [K11224]
- gucy2ca (121503561): heat-stable enterotoxin receptor [K12320; EC 4.6.1.2]
- gucy2cb (121528353): heat-stable enterotoxin receptor isoform X1 [K12320; EC 4.6.1.2]
- 121513667: atrial natriuretic peptide receptor 1-like [K12323; EC 4.6.1.2]
- 121524024: atrial natriuretic peptide receptor 1-like isoform X1 [K12323; EC 4.6.1.2]
- 121504373: atrial natriuretic peptide receptor 1-like [K12324; EC 4.6.1.2]
- 121512238: atrial natriuretic peptide receptor 2-like [K12324; EC 4.6.1.2]
- 121525691: atrial natriuretic peptide receptor 2 [K12324; EC 4.6.1.2]
- npr3 (121510136): atrial natriuretic peptide clearance receptor [K12325]
- calca (121513256): calcitonin [K12332]
- 121515431: calcitonin [K12332]
- nppa (121517079): natriuretic peptide A [K12334]
- nppcl2 (121504379): natriuretic peptide C [K12336]
- nppc (121512518): natriuretic peptide C [K12336]
- nppcl (121514090): natriuretic peptide C [K12336]
- nppal (121518141): natriuretic peptide C [K12336]
- nos1 (121510247): nitric oxide synthase, brain [K13240; EC 1.14.13.39]
- bmpr1ba (121510308): bone morphogenetic protein receptor type-1B [K13578; EC 2.7.11.30]
- bmpr1bb (121525612): bone morphogenetic protein receptor, type IBb [K13578; EC 2.7.11.30]
- igf2b (121514978): insulin-like growth factor 2 [K13769]
- si:ch211-254p10.2 (121513521): solute carrier family 40 member 1 [K14685]
- slc40a1 (121522366): solute carrier family 40 member 1 [K14685]
- 121518570: ferroxidase HEPHL1 [K14735; EC 1.16.3.1]
- pdyn (121517668): proenkephalin-B [K15840]
- si:ch73-335l21.1 (121504510): insulin receptor substrate 1 [K16172]
- si:ch211-284e13.4 (121519283): insulin receptor substrate 1 [K16172]
- smad5 (121516071): mothers against decapentaplegic homolog 5 [K16790]
- smad9 (121518735): mothers against decapentaplegic homolog 9 [K16791]
- dio2 (121526461): type II iodothyronine deiodinase isoform X1 [K17904; EC 1.21.99.4]
- 121520674: proenkephalin-A-like [K18832]
- prkg2 (121510051): cGMP-dependent protein kinase 2 [K19477; EC 2.7.11.12]
- 121511336: cGMP-dependent protein kinase 2 [K19477; EC 2.7.11.12]
- prkg3 (121521080): cGMP-dependent protein kinase 2 [K19477; EC 2.7.11.12]
- pthlha (121505564): parathyroid hormone-related hormone [K22608]
- pth4 (121507332): parathyroid hormone-related hormone [K22608]
- pthlhb (121515591): parathyroid hormone-related hormone [K22608]
- ucn1 (121521010): urocortin [K23142]
- 121521927: urocortin [K23142]
- si:ch211-220m17.5 (121507430): guanylate cyclase activator 2 [K25556]
- 121507431: guanylate cyclase activator 2 [K25556]
- 121518111: guanylate cyclase activator 2 [K25556]
